Tricarboxylic acid cycle in Oscillochloris trichoides DG-6

Class: Carbohydrate metabolism. Proteins placed by automatic annotation (unreviewed entries).

Sub-pathway: isocitrate from oxaloacetate
Step 1 of 2: citrate synthase (unknown stereospecificity) (EC 2.3.3.16); citrate (Si)-synthase (EC 2.3.3.1). Genes: OSCT_1889 (E1IEY8), OSCT_2718 (E1IHB7)
  oxaloacetate + acetyl-CoA + H2O = citrate + CoA + H(+) [RHEA:16845]
Step 2 of 2: aconitate hydratase (EC 4.2.1.3); 2-methylisocitrate dehydratase (EC 4.2.1.99). Genes: OSCT_0336 (E1IAI5)
  citrate = D-threo-isocitrate [RHEA:10336]
  (2S,3R)-3-hydroxybutane-1,2,3-tricarboxylate = 2-methyl-cis-aconitate + H2O [RHEA:17941]

Sub-pathway: succinate from succinyl-CoA (ligase route)
Step 1 of 1: succinate--CoA ligase (ADP-forming) (EC 6.2.1.5); succinate--CoA ligase (GDP-forming) (EC 6.2.1.4). Genes: sucC (OSCT_2356, E1IGA5), sucD (OSCT_2830, E1IHM9)
  succinate + ATP + CoA = succinyl-CoA + ADP + phosphate [RHEA:17661]
  GTP + succinate + CoA = succinyl-CoA + GDP + phosphate [RHEA:22120]
